Organism: Oryza sativa Kitaake
Source: MapMan bin assignment (PLAZA 5.0)

Subunit alpha (1):
OsKitaake09g163700

Subunit beta (2):
OsKitaake01g317400, OsKitaake01g034600

MapMan bin: Protein modification > lipidation > Cys-linked prenylation > type-I protein prenyltransferase heterodimer
Identifier: 18.3.2.1
Parent bin: Protein modification > lipidation > Cys-linked prenylation
Child terms with annotated genes: Protein modification > lipidation > Cys-linked prenylation > type-I protein prenyltransferase heterodimer > subunit alpha (1); Protein modification > lipidation > Cys-linked prenylation > type-I protein prenyltransferase heterodimer > subunit beta (2)
